Selenocysteinyl-tRNA(Sec) biosynthesis in Nicator chloris

Class: Aminoacyl-tRNA biosynthesis. Proteins placed by automatic annotation (unreviewed entries).

Sub-pathway: selenocysteinyl-tRNA(Sec) from L-seryl-tRNA(Sec) (archaeal/eukaryal route)
Step 2 of 2: O-phospho-L-seryl-tRNA(Sec):L-selenocysteinyl-tRNA synthase (EC 2.9.1.2). Genes: Sepsecs (NICCHL_R04005, A0A852HSC1)
  O-phospho-L-seryl-tRNA(Sec) + selenophosphate + H2O = L-selenocysteinyl-tRNA(Sec) + 2 phosphate [RHEA:25041]
